Organism: Ostreococcus lucimarinus
Source: MapMan bin assignment (Mercator4 X4, Ensembl Plants 39)

Genes assigned to this bin (1):
- OSTLU_39452 (predicted protein)

MapMan bin: Vesicle trafficking > Coat protein II (COPII) coatomer machinery > coat protein complex > Sec31 scaffolding component
Identifier: 22.4.1.2
Parent bin: Vesicle trafficking > Coat protein II (COPII) coatomer machinery > coat protein complex
